Organism: Actinidia chinensis
Source: PlantRegMap
Method: promoter scan with the factor's binding motif, no further support

Genes with the motif in their promoter (259):
Achn002481, Achn003751, Achn005401, Achn006351, Achn007411, Achn009211, Achn010811, Achn011531, Achn013001, Achn013091, Achn013231, Achn013271, Achn014381, Achn015091, Achn018321, Achn018501, Achn019591, Achn021711, Achn022981, Achn023371, Achn023631, Achn023641, Achn024301, Achn024411, Achn027051,
Achn027941, Achn029831, Achn032191, Achn032571, Achn033521, Achn033641, Achn034041, Achn037161, Achn038701, Achn040111, Achn040231, Achn041731, Achn044061, Achn046501, Achn047461, Achn048611, Achn049171, Achn050751, Achn051111, Achn052821, Achn055451, Achn056371, Achn057871, Achn063431, Achn063461,
Achn064701, Achn066391, Achn067271, Achn072371, Achn079231, Achn079471, Achn085541, Achn086931, Achn093461, Achn095451, Achn095601, Achn103241, Achn105731, Achn106311, Achn106631, Achn107161, Achn108731, Achn114091, Achn114181, Achn114281, Achn114591, Achn115001, Achn117471, Achn119141, Achn123501,
Achn123681, Achn126681, Achn130191, Achn130931, Achn134751, Achn138591, Achn138811, Achn139151, Achn145671, Achn149831, Achn150541, Achn151271, Achn151591, Achn152171, Achn152611, Achn153581, Achn157811, Achn158791, Achn159761, Achn166041, Achn167031, Achn167151, Achn168191, Achn169721, Achn169791,
Achn171161, Achn173131, Achn173911, Achn174511, Achn174631, Achn176591, Achn177311, Achn182851, Achn183861, Achn183911, Achn185241, Achn185251, Achn190421, Achn190481, Achn190971, Achn191461, Achn192951, Achn193361, Achn195741, Achn197821, Achn199411, Achn200251, Achn205731, Achn205911, Achn209001,
Achn209161, Achn210081, Achn212961, Achn216391, Achn216491, Achn216621, Achn216971, Achn218201, Achn218311, Achn220431, Achn221401, Achn221821, Achn222061, Achn222551, Achn226581, Achn227911, Achn230171, Achn232451, Achn232701, Achn234081, Achn234791, Achn235881, Achn238611, Achn239331, Achn244281,
Achn246081, Achn248081, Achn248911, Achn249721, Achn249731, Achn253861, Achn254681, Achn256031, Achn257231, Achn257471, Achn258591, Achn258601, Achn260221, Achn261291, Achn262091, Achn265021, Achn267611, Achn267971, Achn269201, Achn269221, Achn270581, Achn270971, Achn272831, Achn276951, Achn277781,
Achn279181, Achn279421, Achn280661, Achn283331, Achn283341, Achn286651, Achn286841, Achn286871, Achn287671, Achn288941, Achn288951, Achn289061, Achn290831, Achn291181, Achn292191, Achn293101, Achn294471, Achn300961, Achn303651, Achn304461, Achn308231, Achn308591, Achn309711, Achn311411, Achn316521,
Achn317461, Achn321731, Achn321771, Achn321931, Achn322761, Achn322771, Achn324231, Achn324661, Achn326951, Achn327611, Achn328731, Achn336751, Achn340601, Achn341291, Achn343281, Achn344001, Achn344021, Achn347731, Achn347801, Achn347951, Achn348911, Achn349031, Achn349041, Achn349641, Achn349681,
Achn350761, Achn350981, Achn351121, Achn352511, Achn353761, Achn355771, Achn357301, Achn357771, Achn358341, Achn358511, Achn359511, Achn360161, Achn362171, Achn362441, Achn363831, Achn363841, Achn365451, Achn366921, Achn367481, Achn370481, Achn373061, Achn373071, Achn373851, Achn378331, Achn380461,
Achn380641, Achn381531, Achn381741, Achn382071, Achn383121, Achn383441, Achn384191, Achn384241, Achn390411

Regulon: Achn129111 targets
